One subsystem of AGORA2 Dorea formicigenerans ERR1204069, a genome-scale metabolic model of Dorea formicigenerans ERR1204069, version 2.01: 8 reactions and 11 genes.

1. Formate Dehydrogenase, EC 1.2.1.2
   Formate + NAD+ -> CO2 + NADH  (cytosol)
   Genes: ERR1204069.contigs.RAST.CDS.2822 or ERR1204069.contigs.RAST.CDS.2248

2. Glyoxylate synthase, reversible, EC 2.3.3.9
   CoA + H+ + L-malate <-> Acetyl-CoA + glyoxylate + H2O  (cytosol)

3. Glyoxylate Oxidase
   glyoxylate + H2O + NAD+ -> 2 H+ + NADH + oxalate(2-)  (cytosol)
   Genes: ERR1204069.contigs.RAST.CDS.1606

4. lacaldehyde reductase (S-propane-1,2-diol forming), EC 1.1.1.77
   H+ + (S)-lactaldehyde + NADH <-> (S)-propane-1,2-diol + NAD+  (cytosol)
   Genes: ERR1204069.contigs.RAST.CDS.2724

5. Phosphoglycolate Phosphatase, EC 3.1.3.18
   2-phosphonatoglycolate(3-) + H2O -> glycolate + phosphate  (cytosol)
   Genes: ERR1204069.contigs.RAST.CDS.1850 or ERR1204069.contigs.RAST.CDS.2684

6. L(+)-tartrate dehydratase, EC 4.2.1.32
   L-tartrate -> H2O + Oxaloacetate  (cytosol)
   Genes: (ERR1204069.contigs.RAST.CDS.340 or ERR1204069.contigs.RAST.CDS.1255) or (ERR1204069.contigs.RAST.CDS.339 or ERR1204069.contigs.RAST.CDS.1256)

7. tartronate semialdehyde reductase irreversible
   2-Hydroxy-3-oxopropanoate + H+ + NADH -> D-glycerate + NAD+  (cytosol)
   Genes: ERR1204069.contigs.RAST.CDS.447

8. tartronate semialdehyde reductase, NADP, EC 1.1.1.60
   2-Hydroxy-3-oxopropanoate + H+ + NADPH <-> D-glycerate + NADP+  (cytosol)
   Genes: ERR1204069.contigs.RAST.CDS.447

Genes: ERR1204069.contigs.RAST.CDS.2822, ERR1204069.contigs.RAST.CDS.2248, ERR1204069.contigs.RAST.CDS.1606, ERR1204069.contigs.RAST.CDS.2724, ERR1204069.contigs.RAST.CDS.1850, ERR1204069.contigs.RAST.CDS.2684, ERR1204069.contigs.RAST.CDS.340, ERR1204069.contigs.RAST.CDS.1255, ERR1204069.contigs.RAST.CDS.339, ERR1204069.contigs.RAST.CDS.1256, ERR1204069.contigs.RAST.CDS.447

Subsystem: Glyoxylate and dicarboxylate metabolism